One subsystem of Path2Models BMID000000141975, a genome-scale metabolic model of Pseudogulbenkiania sp. (strain NH8B): 1 reaction and 1 gene.
The model assigns no subsystems; reactions are grouped by the KEGG pathway of their KEGG reaction, so a group may be only a fragment of its pathway. Arrows are two-way because the pipeline did not curate directions.

1. dTDPglucose 4,6-hydro-lyase, EC 4.2.1.46
   H2O + dTDP-4-dehydro-6-deoxy-alpha-D-glucose <=> dTDP-alpha-D-glucose  (intracellular)
   Genes: NH8B_3538
   KEGG R06513

Subsystem: Biosynthesis of vancomycin group antibiotics